RAX2 targets
Arabidopsis thaliana, PlantRegMap

Transcription factor gene: AT2G36890

Targets from ChIP-seq or literature (2):
CUC2, NPQ4
